Transport, Outer Membrane Porin in Sulfurovum lithotrophicum ATCC BAA 797
Subsystem of EMBL GEMs Sulfurovum lithotrophicum ATCC BAA 797, a genome-scale metabolic model of Sulfurovum lithotrophicum ATCC BAA 797. It holds 49 reactions and 3 genes.
The model file names no subsystems; reactions are grouped by the subsystem or pathway that their identifiers have in BiGG, VMH, KEGG or MetaCyc, so a group may be only a fragment of its pathway.

- Acetate [extracellular space] ⇌ Acetate [periplasm]. Acetate transport via diffusion (extracellular to periplasm), encoded by WP_046550609.1 or WP_046551671.1.
- D-Alanyl-D-alanine [extracellular space] ⇌ D-Alanyl-D-alanine [periplasm]. D-alanyl-D-alanine (DalaDala) transport via diffusion (extracellular to periplasm), no gene assigned.
- L-Arginine [extracellular space] ⇌ L-Arginine [periplasm]. L-arginine transport via diffusion (extracellular to periplasm), encoded by WP_052746109.1.
- Arsenite [extracellular space] ⇌ Arsenite [periplasm]. Arsenite transport via diffusion (extracellular to periplasm), no gene assigned.
- Butyrate (n-C4:0) [extracellular space] ⇌ Butyrate (n-C4:0) [periplasm]. Butyrate transport via diffusion (extracellular to periplasm), encoded by WP_046550609.1 or WP_046551671.1.
- Calcium [extracellular space] ⇌ Calcium [periplasm]. Calcium (Ca+2) transport via diffusion (extracellular to periplasm) (EC 3.6.3.8), encoded by WP_046550609.1 or WP_046551671.1.
- Cadmium [extracellular space] ⇌ Cadmium [periplasm]. Cadmium (Cd+2) transport via diffusion (extracellular to periplasm), encoded by WP_046550609.1 or WP_046551671.1.
- Chloride [extracellular space] ⇌ Chloride [periplasm]. Chloride (Cl-1) transport via diffusion (extracellular to periplasm), encoded by WP_046550609.1 or WP_046551671.1.
- CO2 [extracellular space] ⇌ CO2 [periplasm]. CO2 transport via diffusion (extracellular to periplasm), encoded by WP_046550609.1 or WP_046551671.1.
- Co2+ [extracellular space] ⇌ Co2+ [periplasm]. Cobalt (Co+2) transport via diffusion (extracellular to periplasm), encoded by WP_046550609.1 or WP_046551671.1.
- Cu2+ [extracellular space] ⇌ Cu2+ [periplasm]. Copper (Cu+2) transport via diffusion (extracellular to periplasm), encoded by WP_046550609.1 or WP_046551671.1.
- Cu+ [extracellular space] ⇌ Cu+ [periplasm]. Copper (Cu+1) transport via diffusion (extracellular to periplasm), encoded by WP_046550609.1 or WP_046551671.1.
- Decanoate (n-C10:0) [extracellular space] ⇌ Decanoate (n-C10:0) [periplasm]. Decanoate transport via diffusion (extracellular to periplasm), no gene assigned.
- Ethanol [extracellular space] ⇌ Ethanol [periplasm]. Ethanol transport via diffusion (extracellular to periplasm), encoded by WP_046550609.1 or WP_046551671.1.
- Fe2+ [extracellular space] ⇌ Fe2+ [periplasm]. Iron (II) transport via diffusion (extracellular to periplasm), encoded by WP_046550609.1 or WP_046551671.1.
- Fe3+ [extracellular space] ⇌ Fe3+ [periplasm]. Iron (III) transport via diffusion (extracellular to periplasm), encoded by WP_046550609.1 or WP_046551671.1.
- Formate [extracellular space] ⇌ Formate [periplasm]. Formate transport via diffusion (extracellular to periplasm), encoded by WP_046550609.1 or WP_046551671.1.
- Glycerophosphoglycerol [extracellular space] ⇌ Glycerophosphoglycerol [periplasm]. Glycerophoglycerol transport via diffusion (extracellular to periplasm), no gene assigned.
- D-Glucuronate [extracellular space] ⇌ D-Glucuronate [periplasm]. D-glucuronat transport via diffusion (extracellular to periplasm), encoded by WP_046550609.1 or WP_046551671.1.
- Glycerol [extracellular space] ⇌ Glycerol [periplasm]. Glycerol transport via diffusion (extracellular to periplasm), encoded by WP_046550609.1 or WP_046551671.1.
- H2O [extracellular space] ⇌ H2O [periplasm]. H2O transport via diffusion (extracellular to periplasm), encoded by WP_046550609.1 or WP_046551671.1 (can also be spontaneous).
- Hydrogen sulfide [extracellular space] ⇌ Hydrogen sulfide [periplasm]. H2s transport via diffusion (extracellular to periplasm), no gene assigned.
- H2 [extracellular space] ⇌ H2 [periplasm]. Hydrogen transport via diffusion (extracellular to periplasm), encoded by WP_046550609.1 or WP_046551671.1.
- H+ [extracellular space] ⇌ H+ [periplasm]. Proton transport via diffusion (extracellular to periplasm), encoded by WP_046550609.1 or WP_046551671.1.
- Hexanoate (n-C6:0) [extracellular space] ⇌ Hexanoate (n-C6:0) [periplasm]. Hexanoate transport via diffusion (extracellular to periplasm), no gene assigned.
- Hypoxanthine [extracellular space] ⇌ Hypoxanthine [periplasm]. Hypoxanthine transport via diffusion (extracellular to periplasm), encoded by WP_046550609.1 or WP_046551671.1.
- L-Isoleucine [extracellular space] ⇌ L-Isoleucine [periplasm]. L-isoleucine transport via diffusion (extracellular to periplasm), encoded by WP_046550609.1 or WP_046551671.1.
- Potassium [extracellular space] ⇌ Potassium [periplasm]. Potassium transport via diffusion (extracellular to periplasm), encoded by WP_046550609.1 or WP_046551671.1.
- L-Leucine [extracellular space] ⇌ L-Leucine [periplasm]. L-leucine transport via diffusion (extracellular to periplasm), encoded by WP_046550609.1 or WP_046551671.1.
- Methanol [extracellular space] ⇌ Methanol [periplasm]. Methanol transport via diffusion (extracellular to periplasm), encoded by WP_046550609.1 or WP_046551671.1.
- Magnesium [extracellular space] ⇌ Magnesium [periplasm]. Magnesium (Mg+2) transport via diffusion (extracellular to periplasm), encoded by WP_046550609.1 or WP_046551671.1.
- Mn2+ [extracellular space] ⇌ Mn2+ [periplasm]. Manganese (Mn+2) transport via diffusion (extracellular to periplasm), encoded by WP_046550609.1 or WP_046551671.1.
- Molybdate [extracellular space] ⇌ Molybdate [periplasm]. Molybdate transport via diffusion (extracellular to periplasm), encoded by WP_046550609.1 or WP_046551671.1.
- Sodium [extracellular space] ⇌ Sodium [periplasm]. Sodium transport via diffusion (extracellular to periplasm), encoded by WP_046550609.1 or WP_046551671.1.
- Ammonium [extracellular space] ⇌ Ammonium [periplasm]. Ammonia transport via diffusion (extracellular to periplasm), encoded by WP_046550609.1 or WP_046551671.1 (can also be spontaneous).
- Nickel [extracellular space] ⇌ Nickel [periplasm]. Nickel transport via diffusion (extracellular to periplasm), encoded by WP_046550609.1 or WP_046551671.1.
- Nitrite [extracellular space] ⇌ Nitrite [periplasm]. Nitrite transport via diffusion (extracellular to periplasm), encoded by WP_046550609.1 or WP_046551671.1.
- Nitrate [extracellular space] ⇌ Nitrate [periplasm]. Nitrate transport via diffusion (extracellular to periplasm), encoded by WP_046550609.1 or WP_046551671.1.
- Octanoate (n-C8:0) [extracellular space] ⇌ Octanoate (n-C8:0) [periplasm]. Octanoate transport via diffusion (extracellular to periplasm), no gene assigned.
- Phosphate [extracellular space] ⇌ Phosphate [periplasm]. Phosphate transport via diffusion (extracellular to periplasm), encoded by WP_046550609.1 or WP_046551671.1.
- Propionate (n-C3:0) [extracellular space] ⇌ Propionate (n-C3:0) [periplasm]. Propionate transport via diffusion, encoded by WP_046550609.1 or WP_046551671.1.
- Phenylpropanoate [extracellular space] ⇌ Phenylpropanoate [periplasm]. 3-phenylpropionate transport via diffusion (extracellular to periplasm), no gene assigned.
- Putrescine [extracellular space] ⇌ Putrescine [periplasm]. Putrescine transport via diffusion (extracellular to periplasm), no gene assigned.
- Pyruvate [extracellular space] ⇌ Pyruvate [periplasm]. Pyruvate transport via diffusion (extracellular to periplasm), encoded by WP_046550609.1 or WP_046551671.1.
- Sulfite [extracellular space] ⇌ Sulfite [periplasm]. Sulfite transport via diffusion (extracellular to periplasm), encoded by WP_046550609.1 or WP_046551671.1.
- Sulfate [extracellular space] ⇌ Sulfate [periplasm]. Sulfate transport via diffusion (extracellular to periplasm), encoded by WP_046550609.1 or WP_046551671.1.
- Thiosulfate [extracellular space] ⇌ Thiosulfate [periplasm]. Thiosulfate transport via diffusion (extracellular to periplasm), encoded by WP_046550609.1 or WP_046551671.1.
- L-Valine [extracellular space] ⇌ L-Valine [periplasm]. L-valine transport via diffusion (extracellular to periplasm), encoded by WP_046550609.1 or WP_046551671.1.
- Zinc [extracellular space] ⇌ Zinc [periplasm]. Zinc (Zn+2) transport via diffusion (extracellular to periplasm), encoded by WP_046550609.1 or WP_046551671.1.

Genes: WP_046550609.1, WP_046551671.1, WP_052746109.1